DNA replication in Actinopolyspora lacussalsi subsp. righensis

Class: Genetic information processing. Proteins placed by automatic annotation (unreviewed entries).

Member: ribonucleoside-diphosphate reductase (EC 1.17.4.1). Genes: SAMN04487904_103238 (A0A1I6YUB9), SAMN04487904_103237 (A0A1I6YUL1)
  a 2'-deoxyribonucleoside 5'-diphosphate + [thioredoxin]-disulfide + H2O = a ribonucleoside 5'-diphosphate + [thioredoxin]-dithiol [RHEA:23252]
